# AA16G00102 targets

Organism: Aethionema arabicum
Source: PlantRegMap
Method: promoter motif matches that lie in conserved elements or pass the FunTFBS conservation filter

Targets with a functional binding site (FunTFBS) (46):
AA102G00253, AA102G00272, AA10G00140, AA10G00290, AA11G00107, AA123G00068, AA12G00087, AA19G00168, AA19G00442, AA21G00218, AA22G00059, AA25G00036, AA263G00001, AA26G00029, AA26G00144, AA26G00160, AA29G00275, AA30G00102, AA31G00303, AA31G00645, AA32G00174, AA32G00239, AA32G00589, AA32G00719, AA33G00098,
AA34G00014, AA37G00133, AA39G00798, AA40G00321, AA40G00382, AA43G00095, AA45G00027, AA46G00145, AA53G00772, AA53G00773, AA53G00915, AA53G01172, AA53G01372, AA5G00034, AA60G00031, AA61G00057, AA61G00109, AA6G00168, AA74G00030, AA832G00003, AA87G00249

Targets with a motif in a conserved element (187):
AA21G00383, AA26G00430, AA33G00195, AA44G00233, AA87G00252, AA44G00471, AA44G00686, AA31G00149, AA31G00053, AA313G00001, AA112G00002, AA32G00934, AA19G00404, AA18G00174, AA53G01129, AA8G00054, AA53G00094, AA39G00608, AA53G00096, AA31G00686, AA123G00065, AA53G01143, AA39G00346, AA7G00048, AA3G00143,
AA18G00216, AA53G00313, AA61G00551, AA29G00236, AA198G00003, AA31G00626, AA403G00008, AA109G00024, AA3G00156, AA31G00287, AA57G00104, AA33G00060, AA6G00298, AA503G00001, AA87G00213, AA19G00452, AA19G00371, AA198G00004, AA61G00313, AA40G00045, AA90G00043, AA32G00587, AA6G00089, AA53G00314, AA5G00009,
AA32G00323, AA53G01102, AA46G00142, AA39G00438, AA26G00606, AA31G00865, AA21G00020, AA26G00499, AA19G00202, AA58G00009, AA22G00039, AA29G00117, AA218G00005, AA54G00186, AA39G00441, AA61G00640, AA993G00001, AA61G00399, AA26G00769, AA26G00435, AA65G00257, AA53G00606, AA38G00105, AA44G00732, AA2G00191,
AA1G00058, AA39G00770, AA39G00408, AA41G00057, AA8G00359, AA219G00007, AA53G00583, AA14G00046, AA57G00083, AA57G00326, AA31G00272, AA62G00066, AA44G00504, AA25G00002, AA53G00457, AA26G00440, AA53G01144, AA30G00073, AA5G00190, AA54G00187, AA33G00352, AA5G00012, AA26G00247, AA32G00304, AA136G00006,
AA57G00224, AA31G00456, AA53G00363, AA152G00002, AA30G00284, AA7G00049, AA29G00094, AA39G00029, AA93G00216, AA9G00045, AA6G00014, AA24G00053, AA46G00175, AA26G00717, AA31G00361, AA103G00008, AA139G00006, AA46G00173, AA29G00253, AA93G00138, AA31G00805, AA46G00045, AA31G00545, AA61G00659, AA837G00001,
AA26G00744, AA44G00673, AA80G00005, AA55G00023, AA19G00219, AA53G00095, AA17G00022, AA57G00488, AA61G00514, AA134G00024, AA102G00261, AA27G00069, AA1G00035, AA53G00684, AA61G00314, AA15G00064, AA31G00578, AA21G00399, AA87G00318, AA73G00015, AA26G00312, AA100G00009, AA46G00071, AA231G00010, AA96G00083,
AA46G00013, AA5G00025, AA17G00023, AA65G00028, AA2G00139, AA53G00414, AA26G00161, AA147G00005, AA53G00097, AA61G00099, AA87G00385, AA3G00129, AA5G00050, AA65G00157, AA13G00018, AA27G00183, AA3G00036, AA17G00101, AA40G00028, AA11G00141, AA19G00471, AA32G00633, AA102G00288, AA21G00223, AA271G00007,
AA4G00306, AA61G00205, AA72G00018, AA18G00037, AA57G00062, AA26G00626, AA26G00751, AA26G00052, AA3G00171, AA60G00270, AA61G00284, AA21G00536
